MapMan bin: Coenzyme metabolism > tetrahydrofolate metabolism > pterin biosynthesis > dihydroneopterin aldolase
Species: Oryza brachyantha
Database: MapMan bin assignment (PLAZA 5.0)
Identifier: 7.5.2.3
Parent bin: Coenzyme metabolism > tetrahydrofolate metabolism > pterin biosynthesis

Genes assigned to this bin (2):
- OB09G26190
- LOC102717735 (dihydroneopterin aldolase 2-like)
